# Chromatin organisation > nucleosome remodeling > SWR1 chromatin remodeling complex > component SWC2

Organism: Sequoiadendron giganteum
Source: MapMan bin assignment (PLAZA 5.0)

Genes assigned to this bin (2):
- SEGI_10499
- SEGI_12666

Identifier: 12.4.4.2
Parent bin: Chromatin organisation > nucleosome remodeling > SWR1 chromatin remodeling complex
